Pathway: Mismatch repair - Theileria parva
KEGG pathway tpv03430
Organism: Theileria parva (Eukaryotes > Protists > Alveolates > Apicomplexans)
Derived from the reference map by orthology, which does not show that the pathway is active here.
Class: Genetic Information Processing > Replication and repair

DNA mismatch repair (MMR) is a highly conserved biological pathway that plays a key role in maintaining genomic stability. MMR corrects DNA mismatches generated during DNA replication, thereby preventing mutations from becoming permanent in dividing cells. MMR also suppresses homologous recombination and was recently shown to play a role in DNA damage signaling. Defects in MMR are associated with genome-wide instability, predisposition to certain types of cancer including HNPCC, resistance to certain chemotherapeutic agents, and abnormalities in meiosis and sterility in mammalian systems. The Escherichia coli MMR pathway has been extensively studied and is well characterized. In E. coli, the mismatch-activated MutS-MutL-ATP complex licenses MutH to incise the nearest unmethylated GATC sequence. UvrD and an exonuclease generate a gap. This gap is filled by pol III and DNA ligase. The GATC sites are then methylated by Dam. Several human MMR proteins have been identified based on their homology to E. coli MMR proteins. These include human homologs of MutS and MutL. Although E. coli MutS and MutL proteins are homodimers, human MutS and MutL homologs are heterodimers. The role of hemimethylated dGATC sites as a signal for strand discrimination is not conserved from E. coli to human. Human MMR is presumed to be nick-directed in vivo, and is thought to discriminate daughter and template strands using a strand-specific nick.

Genes:
TP03_0491: DNA mismatch repair protein PMS1 [K10858]
TP01_0756: DNA mismatch repair protein MLH1 [K08734]
TP01_0185: DNA repair protein [K08737]
TP01_0456: DNA mismatch repair protein MSH2 [K08735]
TP03_0565: replication factor C large subunit [K10754]
TP01_0978: replication factor C subunit 2 [K10755]
TP03_0432: replication factor C subunit 4 [K10755]
TP04_0380: replication factor C subunit 3 [K10756]
TP01_1062: replication factor C subunit 5 [K10756]
TP03_0445: proliferating cell nuclear antigen [K04802]
TP02_0600: proliferating cell nuclear antigen [K04802]
TP04_0147: exonuclease I [K10746; EC 3.1.-.-]
TP02_0095: replication factor A protein [K07466]
TP02_0022: hypothetical protein [K10739]
TP01_0899: DNA polymerase delta catalytic subunit [K02327; EC 2.7.7.7]
TP02_0469: DNA polymerase delta small subunit [K02328]
TP03_0549: DNA ligase I [K10747; EC 6.5.1.1, 6.5.1.6, 6.5.1.7]
